AGORA2 Bacillus licheniformis ERR2221106: Nucleotide salvage pathway
Organism: Bacillus licheniformis ERR2221106
4 reactions and 4 genes.

1. Adenine Phosphoribosyltransferase, EC 2.4.2.7, 2.4.2.8
   Adenine + 5-Phospho-alpha-D-ribose 1-diphosphate => AMP + Diphosphate  (cytosol)
   Genes: ERR2221106.contigs.RAST.CDS.4176

2. Guanine Phosphoribosyltransferase, EC 2.4.2.22, 2.4.2.7, 2.4.2.8
   Guanine + 5-Phospho-alpha-D-ribose 1-diphosphate => GMP + Diphosphate  (cytosol)
   Genes: ERR2221106.contigs.RAST.CDS.157

3. Hypoxanthine Phosphoribosyltransferase (Hypoxanthine), EC 2.4.2.8
   Hypoxanthine + 5-Phospho-alpha-D-ribose 1-diphosphate => IMP + Diphosphate  (cytosol)
   Genes: ERR2221106.contigs.RAST.CDS.157

4. uracil phosphoribosyltransferase, EC 2.4.2.9
   5-Phospho-alpha-D-ribose 1-diphosphate + uracil => Diphosphate + UMP  (cytosol)
   Genes: ERR2221106.contigs.RAST.CDS.3427 and (ERR2221106.contigs.RAST.CDS.3027 or ERR2221106.contigs.RAST.CDS.3427)